Pathway: ABC transporters - Sulfuricaulis limicola
KEGG pathway slim02010
Organism: Sulfuricaulis limicola (Prokaryotes > Bacteria > other Gammaproteobacteria > Sulfuricaulis)
Derived from the reference map by orthology, which does not show that the pathway is active here.
Class: Environmental Information Processing > Membrane transport

Interactions and regulation (reference wiring, genes placed by orthology):
  Orthophosphate is linked to the complex of SCL_0335 [pstB] + SCL_0336 [pstA] + SCL_0337 [pstC] + SCL_0338 [pstS] (relation type not given).
  Nitrate/Nitrite/Cyanate is linked to the complex of SCL_1126 [nrtC] + SCL_1125 [nrtB] + SCL_1124 [nrtA] (relation type not given).
  Lipo-oligosaccharide is linked to the complex of SCL_0288 [nodI] + SCL_0287 [nodJ] (relation type not given).
  Fe3+ is linked to the complex of SCL_0796 [afuC] + SCL_0138 [afuB] + SCL_0137 [afuA] (relation type not given).
  Lipoprotein is linked to the complex of SCL_1347 [lolD] + SCL_1346 [lolC_E_F] (relation type not given).
  Lipopolysaccharide is linked to the complex of SCL_2213 [lptB] + SCL_0881 [lptG] + SCL_0880 [lptF] (relation type not given).
  Heme is linked to the complex of SCL_0900 [ccmA] + SCL_0899 [ccmB] + SCL_0898 [ccmC] (relation type not given).
  L-Valine/L-Leucine/L-Isoleucine is linked to the complex of SCL_0462 [livF]/SCL_1641 [livF] + SCL_0461 [livG]/SCL_1642 [livG] + SCL_0460 [livM]/SCL_1643 [livM] + SCL_0459 [livH]/SCL_1644 [livH] + SCL_0458 [livK]/SCL_1645 [livK] (relation type not given).
  Phospholipid is linked to the complex of SCL_2196 [mlaF] + SCL_2195 [mlaE] + SCL_2193 [mlaC] + SCL_2194 [mlaD] + SCL_2192 [mlaB] (relation type not given).

Genes:
  SCL_1124: nitrate transporter [K15576]
  SCL_1125: nitrate ABC transporter permease [K15577]
  SCL_1126: nitrate ABC transporter ATP-binding protein [K15578; EC 7.3.2.4]
  SCL_0137: iron deficiency-induced protein A [K02012]
  SCL_0138: iron ABC transporter permease [K02011]
  SCL_0796: iron ABC transporter ATP-binding protein [K02010; EC 7.2.2.7]
  SCL_2193: toluene tolerance protein [K07323]
  SCL_2194: ABC transporter substrate-binding protein [K02067]
  SCL_2195: ABC transporter permease [K02066]
  SCL_2192: anti-sigma factor antagonist [K07122]
  SCL_2196: ABC transporter ATP-binding protein [K02065]
  SCL_0338: phosphate ABC transporter substrate-binding protein [K02040]
  SCL_0337: phosphate transporter permease subunit PstC [K02037]
  SCL_0336: phosphate transporter permease subunit PtsA [K02038]
  SCL_0335: phosphate ABC transporter ATP-binding protein [K02036; EC 7.3.2.1]
  SCL_0458: branched-chain amino acid ABC transporter substrate-binding protein [K01999]
  SCL_1645: branched-chain amino acid ABC transporter substrate-binding protein [K01999]
  SCL_0459: ABC transporter permease [K01997]
  SCL_1644: ABC transporter permease [K01997]
  SCL_0460: ABC transporter permease [K01998]
  SCL_1643: ABC transporter ATP-binding protein [K01998]
  SCL_0461: branched-chain amino acid ABC transporter ATPase [K01995]
  SCL_1642: ABC transporter [K01995]
  SCL_0462: amino acid ABC transporter ATPase [K01996]
  SCL_1641: ABC transporter ATP-binding protein [K01996]
  SCL_0287: nodulation protein NodJ [K09694]
  SCL_0288: ABC transporter ATP-binding protein [K09695]
  SCL_1346: cell division protein FtsX [K09808]
  SCL_1347: lipoprotein ABC transporter ATP-binding protein [K09810; EC 7.6.2.-]
  SCL_0897: hemagglutination activity protein [K02196]
  SCL_0898: heme ABC transporter permease [K02195]
  SCL_0899: heme ABC transporter permease [K02194]
  SCL_0900: cytochrome C biogenesis protein CcmA [K02193; EC 7.6.2.5]
  SCL_0880: permease [K07091]
  SCL_0881: permease [K11720]
  SCL_2213: sugar ABC transporter ATP-binding protein [K06861; EC 7.5.2.5]
  SCL_0619: cell division protein [K09811]
  SCL_0620: cell division protein FtsE [K09812]
  SCL_1352: ATP-binding protein [K11085; EC 7.5.2.6]
  SCL_0786: metal ABC transporter permease [K24821]
  SCL_1956: macrolide ABC transporter ATP-binding protein [K05685; EC 7.6.2.-]
